Organism: Saccharomyces cerevisiae

Inferred computationally, by protein orthology, from the curated human pathway; names of forms and residue numbers follow that pathway's proteins.

Steps in order:

1. IRE1 binds IRE1 forming dimer
Inputs: 2 ERN1 (IRE1)
Outputs: IRE1 dimer
Location: endoplasmic reticulum membrane
Where:
  IRE1 dimer = complex of 2 ERN1 (IRE1)
References, PMID: 18191223, 11897784, 11069889, 16365312, 10835430, 16973740
Followed by: step 2

2. IRE1 dimer autophosphorylates
Inputs: 2 ATP [cytosol] + IRE1 dimer [endoplasmic reticulum membrane]
Outputs: 2 ADP [cytosol] + p-S724-IRE1 dimer [endoplasmic reticulum membrane]
Catalysed by: IRE1 dimer [endoplasmic reticulum membrane], protein serine/threonine kinase activity (EC 2.7.11.-)
Where:
  p-S724-IRE1 dimer = complex of 2 p-S724-ERN1 (IRE1)
  p-S724-ERN1 (IRE1): with O-phospho-L-serine at 724
References, PMID: 9637683, 11069889, 16973740

Genes (1): IRE1

Pathway: IRE1alpha activates chaperones
Reactome R-SCE-381070; GO: IRE1-mediated unfolded protein response (GO:0036498)

Part of: Unfolded Protein Response (UPR)

References, PMID: 18048764, 18038217, 18436705